Organism: Helianthus annuus
Source: MapMan bin assignment (PLAZA 5.0)

O-galactosyltransferase (7):
HanXRQChr02g0045381, HanXRQChr04g0112081, HanXRQChr09g0271421, HanXRQChr10g0316921, HanXRQChr15g0480831, HanXRQChr15g0481611, HanXRQChr16g0503411

Subgroup 2 (4):
HanXRQChr01g0030601 HanXRQChr02g0050331 HanXRQChr14g0462721 HanXRQChr03g0085001

MapMan bin: Cell wall organisation > cell wall proteins > hydroxyproline-rich glycoprotein activities > arabinogalactan-protein activities > arabinogalactan protein glycosylation
Identifier: 21.4.1.1.5
Parent bin: Cell wall organisation > cell wall proteins > hydroxyproline-rich glycoprotein activities > arabinogalactan-protein activities
Child terms with annotated genes: Cell wall organisation > cell wall proteins > hydroxyproline-rich glycoprotein activities > arabinogalactan-protein activities > arabinogalactan protein glycosylation > hydroxyproline O-galactosyltransferase (GALT) (7); Cell wall organisation > cell wall proteins > hydroxyproline-rich glycoprotein activities > arabinogalactan-protein activities > arabinogalactan protein glycosylation > hydroxyproline-O-galactosyltransferase (HPGT) (4)
